Organism: Chenopodium quinoa
Source: MapMan bin assignment (PLAZA 5.0)

Genes assigned to this bin (6):
AUR62029622, LOC110698446, AUR62025936, LOC110705111, LOC110712103, AUR62028824

MapMan bin: Protein modification > phosphorylation > CAMK protein kinase superfamily > SNF1-related SnRK1 kinase complex > regulatory subunit gamma
Identifier: 18.4.5.1.3
Parent bin: Protein modification > phosphorylation > CAMK protein kinase superfamily > SNF1-related SnRK1 kinase complex
